Organism: Amycolatopsis balhimycina DSM 5908. Proteins placed by automatic annotation (unreviewed entries).

Member: anhydro-N-acetylmuramic acid kinase (EC 2.7.1.170). Genes: anmK (DMA12_17260, A0A428WLT7)
  1,6-anhydro-N-acetyl-beta-muramate + ATP + H2O = N-acetyl-D-muramate 6-phosphate + ADP + H(+) [RHEA:24952]

Pathway: 1,6-anhydro-N-acetylmuramate degradation (amino-sugar metabolism) in Amycolatopsis balhimycina DSM 5908.
